A KEGG organism pathway
Organism: Bos indicus (zebu cattle) (Eukaryotes > Animals > Mammals > Artiodactyla)
The steps and any description are KEGG's general ones. This genome's genes are matched to them by orthology.

Reactions
- UDP-alpha-D-galactose + Procollagen 5-hydroxy-L-lysine <=> UDP + 5-(D-Galactosyloxy)-L-lysine-procollagen (R03380, EC 2.4.1.50). Catalysed by collagen beta-1,O-galactosyltransferase: COLGALT1 (109561429), COLGALT2 (109570504); lysyl hydroxylase/galactosyltransferase/glucosyltransferase: PLOD3 (109578633).
- UDP-glucose + 5-(D-Galactosyloxy)-L-lysine-procollagen <=> UDP + 1,2-D-Glucosyl-5-D-(galactosyloxy)-L-lysine-procollagen (R04491, EC 2.4.1.66). Catalysed by lysyl hydroxylase/galactosyltransferase/glucosyltransferase: PLOD3.
- UDP-N-acetyl-D-galactosamine + [Protein]-L-serine <=> UDP + Tn antigen (R05907, EC 2.4.1.41). Catalysed by polypeptide N-acetylgalactosaminyltransferase: GALNT2 (109553600), GALNT11 (109557812), GALNT8 (109558608), GALNT4 (109558964), GALNT6 (109559086), GALNT10 (109561105), GALNT15 (109561822), GALNTL6 (109562763), GALNT7 (109562764), GALNT16 (109565285), GALNT14 (109566254), GALNT3 (109566946), GALNT5 (109567516), GALNT18 (109569786), GALNT9 (109571002), GALNT13 (109576540), GALNT1 (109577895), GALNT17 (109578805).
- UDP-D-galactose + Tn antigen <=> UDP + Thomsen-Friedenreich antigen (R05908, EC 2.4.1.122). Catalysed by glycoprotein-N-acetylgalactosamine 3-beta-galactosyltransferase: C1GALT1 (109558238); C1GALT1-specific chaperone 1: C1GALT1C1 (109555431).
- Dolichyl phosphate D-mannose + [Protein]-L-serine <=> Dolichyl phosphate + G13027 (R07620, EC 2.4.1.109). Catalysed by dolichyl-phosphate-mannose-protein mannosyltransferase: POMT2 (109565378), POMT1 (109566559).
- UDP-D-xylose + G13051 <=> UDP + G03532 (R09290, EC 2.4.2.42). Catalysed by UDP-D-xylose:beta-D-glucoside alpha-1,3-D-xylosyltransferase: GXYLT1 (109559212), GXYLT2 (109576395).
- GDP-L-fucose + [Protein]-L-serine <=> GDP + G13052 (R09295, EC 2.4.1.221). Catalysed by peptide-O-fucosyltransferase: POFUT2 (109560734), POFUT1 (109567355).
- UDP-N-acetyl-D-glucosamine + G13052 <=> UDP + G13053 (R09296, EC 2.4.1.222). Catalysed by fringe: MFNG (109559537), RFNG (109573332).
- CMP-N-acetylneuraminate + G13054 <=> CMP + G05914 (R09297, EC 2.4.3.6). Catalysed by N-acetyllactosaminide alpha-2,3-sialyltransferase (sialyltransferase 6): ST3GAL3 (109556395).
- CMP-N-acetylneuraminate + G13054 <=> CMP + G10982 (R09298, EC 2.4.3.1). Catalysed by beta-galactoside alpha-2,6-sialyltransferase (sialyltransferase 1): ST6GAL1 (109556984); beta-galactoside alpha-2,6-sialyltransferase (sialyltransferase 2): ST6GAL2 (109566122).
- UDP-D-galactose + G13053 <=> UDP + G13054 (R09299, EC 2.4.1.-). Catalysed by beta-1,4-galactosyltransferase 1: B4GALT1 (109563168); beta-1,4-galactosyltransferase 2: B4GALT2 (109556391); beta-1,4-galactosyltransferase 3: B4GALT3 (109578355).
- UDP-N-acetyl-D-glucosamine + [Protein]-L-serine <=> UDP + G12573 (R09304, EC 2.4.1.255). Catalysed by protein O-GlcNAc transferase: OGT (109555132); EGF domain-specific O-GlcNAc transferase: EOGT (109576379).
- UDP-D-glucose + [Protein]-L-serine <=> UDP + G13051 (R09315, EC 2.4.1.376). Catalysed by EGF-domain serine glucosyl/xylosyltransferase: POGLUT1 (109576903).
- UDP-D-glucose + G13052 <=> UDP + G10981 (R09316, EC 2.4.1.-). Catalysed by UDP-glucose:O-linked fucose beta-1,3-glucosyltransferase: B3GLCT (109567009).
- UDP-D-xylose + G03532 <=> UDP + G10913 (R12637, EC 2.4.2.62). Catalysed by xylosyl alpha-1,3-xylosyltransferase: XXYLT1 (109556401).

Other genes on the map
- POFUT3 (109553527): peptide-O-fucosyltransferase [K09669; EC 2.4.1.221]
- POFUT4 (109553632): peptide-O-fucosyltransferase [K11257; EC 2.4.1.221]

The pathway described above: Other types of O-glycan biosynthesis - Bos indicus (zebu cattle)
KEGG pathway biu00514
Class: Metabolism > Glycan biosynthesis and metabolism
